Pathway: Type I diabetes mellitus - Macrotis lagotis (bilby)
KEGG pathway mlao04940
Organism: Macrotis lagotis (bilby) (Eukaryotes > Animals > Mammals > other Metatheria)
The steps and any description are KEGG's general ones. This genome's genes are matched to them by orthology.
Only part of this genome's gene assignments is listed here.
Class: Human Diseases > Endocrine and metabolic disease

Genes:
* CPE (141517714): carboxypeptidase E [K01294; EC 3.4.17.10]
* TNF (141489601): tumor necrosis factor superfamily, member 2 [K03156]
* HSPD1 (141507590): chaperonin GroEL [K04077; EC 5.6.1.7]
* INS (141516584): insulin [K04526]
* IL12B (141506075): interleukin 12B [K05425]
* CD28 (141491039): CD28 antigen [K06470]
* PTPRN (141490909): receptor-type tyrosine-protein phosphatase N [K07817; EC 3.1.3.48]
* ICA1 (141494312): islet cell auto antigen 1 [K19863]
